N(7)-methylguanine-tRNA biosynthesis in Collybiopsis luxurians FD-317 M1

Class: tRNA modification. Proteins placed by automatic annotation (unreviewed entries).

Member: tRNA (guanine(46)-N(7))-methyltransferase (EC 2.1.1.33). Genes: TRM8 (GYMLUDRAFT_41556, A0A0D0C508)
  guanosine(46) in tRNA + S-adenosyl-L-methionine = N(7)-methylguanosine(46) in tRNA + S-adenosyl-L-homocysteine [RHEA:42708]
Other members. Genes: GYMLUDRAFT_224619 (A0A0D0C0C5)
